L-methionine biosynthesis via salvage pathway in Yoonia maritima

Class: Amino-acid biosynthesis. Proteins placed by automatic annotation (unreviewed entries).

Sub-pathway: S-methyl-5-thio-alpha-D-ribose 1-phosphate from S-methyl-5'-thioadenosine (phosphorylase route)
Step 1 of 1: S-methyl-5'-thioadenosine phosphorylase (EC 2.4.2.28). Genes: mtnP (CLV80_107164, A0A2T0VYD6)
  S-methyl-5'-thioadenosine + phosphate = 5-(methylsulfanyl)-alpha-D-ribose 1-phosphate + adenine [RHEA:11852]
